L-threonine biosynthesis in Paracidovorax valerianellae

Class: Amino-acid biosynthesis. Proteins placed by automatic annotation (unreviewed entries).

Sub-pathway: L-threonine from L-aspartate
Step 1 of 5: aspartate kinase (EC 2.7.2.4). Genes: SAMN05192589_101457 (A0A1G6JQY8)
  L-aspartate + ATP = 4-phospho-L-aspartate + ADP [RHEA:23776]
Step 2 of 5: aspartate-semialdehyde dehydrogenase (EC 1.2.1.11). Genes: asd (SAMN05192589_10739, A0A1G6VJ95)
  L-aspartate 4-semialdehyde + phosphate + NADP(+) = 4-phospho-L-aspartate + NADPH + H(+) [RHEA:24284]
Step 4 of 5: homoserine kinase (EC 2.7.1.39). Genes: thrB (SAMN05192589_102395, A0A1G6MGA5)
  L-homoserine + ATP = O-phospho-L-homoserine + ADP + H(+) [RHEA:13985]

Not placed at a step:
Other members. Genes: SAMN05192589_104205 (A0A1G6RQM5), SAMN05192589_10719 (A0A1G6VF28)
